Ascorbate and aldarate metabolism - Acetobacter persici
KEGG pathway aper00053
Organism: Acetobacter persici (Prokaryotes > Bacteria > Alphaproteobacteria > Acetobacter)
Derived from the reference map by orthology, which does not show that the pathway is active here.
Class: Metabolism > Carbohydrate metabolism

## UDP-GlcA/GalA biosynthesis, UDP-Glc => UDP-GlcA => UDP-GalA (module M00999, complete in this genome)
Step 1: UDP-glucose => UDP-glucuronate. UDP-glucose + H2O + 2 NAD+ <=> UDP-glucuronate + 2 NADH + 2 H+ (R00286, EC 1.1.1.22). Catalysed by UDPglucose 6-dehydrogenase: A0U91_04675.
Step 2: UDP-glucuronate <=> UDP-D-galacturonate (R01385, EC 5.1.3.6). Catalysed by UDP-glucuronate 4-epimerase: A0U91_09815.

## Further reactions
L-Gulonate <=> L-Gulono-1,4-lactone. L-Gulono-1,4-lactone + H2O <=> L-Gulonate (R02933, EC 3.1.1.17). Catalysed by gluconolactonase: A0U91_05290.
2,5-Dioxopentanoate <=> 2-Oxoglutarate. 2,5-Dioxopentanoate + NADP+ + H2O <=> 2-Oxoglutarate + NADPH + H+ (R00264, EC 1.2.1.26). Catalysed by 2,5-dioxopentanoate dehydrogenase: A0U91_00420.
3-Dehydro-L-gulonate => 3-Dehydro-L-gulonate 6-phosphate. 3-Dehydro-L-gulonate + ATP <=> 3-Dehydro-L-gulonate 6-phosphate + ADP (R07127, EC 2.7.1.53). Catalysed by L-xylulokinase: A0U91_01485.

## Modules complete in this genome
UDP-GlcA/GalA biosynthesis, UDP-Glc => UDP-GlcA => UDP-GalA (M00999)
